MapMan bin: Lipid metabolism > lipid degradation > fatty acid degradation > core beta-oxidation
Species: Brassica napus
Database: MapMan bin assignment (PLAZA 5.0)
Identifier: 5.7.3.2
Parent bin: Lipid metabolism > lipid degradation > fatty acid degradation
Child terms with annotated genes: Lipid metabolism > lipid degradation > fatty acid degradation > core beta-oxidation > acyl CoA oxidase (ACX) (12); Lipid metabolism > lipid degradation > fatty acid degradation > core beta-oxidation > multifunctional enzyme (MFP) (12); Lipid metabolism > lipid degradation > fatty acid degradation > core beta-oxidation > 3-ketoacyl-CoA thiolase (KAT) (10)

Lipid metabolism > lipid degradation > fatty acid degradation > core beta-oxidation > acyl CoA oxidase (ACX) (12):
- C08p27060
- C05p04620
- A09p44980
- A10p05020
- C05p04640
- A04p07490
- A06p31930
- A10p05050
- C03p61020
- A09p08920
- C04p41140
- C09p10360

Lipid metabolism > lipid degradation > fatty acid degradation > core beta-oxidation > multifunctional enzyme (MFP) (12):
A01p08980, A03p34920, A03p58590, A03p58640, A05p41270, A08p19890, BNapus_Darmor_BZH_scaffold_117p00140, C01p10520, C03p42500, C05p60490, C07p56580, C08p11110

Lipid metabolism > lipid degradation > fatty acid degradation > core beta-oxidation > 3-ketoacyl-CoA thiolase (KAT) (10):
A02p37770, A03p18590, A04p25450, A05p12490, A08p36730, C02p56870, C03p21690, C04p16110, C04p62590, C08p01420
